acyl carrier protein metabolism

Organism: Chlamydomonas reinhardtii
Source: ChlamyCyc 9.0 (computationally predicted pathway/genome database)

Reactions in order:
1. all holo-acyl carrier proteins + H2O => 4'-phosphopantetheine + all apo-acyl carrier proteins + H+ (EC 3.1.4.14; 3.1.4.14-RXN)
   no enzyme is linked to this step in the database
   follows step 2
2. all apo-acyl carrier proteins + coenzyme A => adenosine 3',5'-bisphosphate + all holo-acyl carrier proteins + H+ (EC 2.7.8.7; HOLO-ACP-SYNTH-RXN)
   enzyme: holo-[acyl-carrier-protein] synthase, encoded by Cre07.g323750, Cre01.g018500; evidence: computational

Genes (2): Cre07.g323750, Cre01.g018500

Identifier: PWY-6012
Synonyms: [acp] metabolism; ACP metabolism
Pathway class: Interconversions; Cofactor, Prosthetic Group, Electron Carrier, and Vitamin Biosynthesis
Evidence: computational

Summary:
Supporting evidence for this pathway in Chlamydomonas reinhardtii: This pathway is on the list of Common Viridiplantae Pathways (CVP) generated for the COMET project, which includes pathways that are thought to be present in all or most Viridiplantae species including algae. All UPP pathways are automatically imported into databases regardless of Pathologic predictions.

Summary from MetaCyc:

All polyketide synthases, fatty-acid synthases and non-ribosomal peptide synthases require post-translational modification of their constituent acyl-carrier-protein (ACP) domains to become catalytically active. The inactive apo-proteins are converted into their active holo-forms by transfer of the 4'-phosphopantetheine moiety of coenzyme A to the side chain hydroxy group of a conserved serine residue in each ACP domain. The activation is catalyzed by EC 2.7.8.7

Found only in some bacteria, a dedicated enzyme, EC 3.1.4.14, catalyzes the removal of the 4-phosphopantetheinyl moiety from holo-ACP. The enzyme from Escherichia coli has been characterized, and found not to be essential for growth. Its physiological role is still unknown [PMID 16107329].
